A KEGG organism pathway
Organism: Antrostomus carolinensis (chuck-will's-widow) (Eukaryotes > Animals > Birds > other Neoaves)
The steps and any description are KEGG's general ones. This genome's genes are matched to them by orthology.
Only part of this genome's gene assignments is listed here.

Interactions and regulation (reference wiring, genes placed by orthology):
* 104532248 [PEX1] is linked to PEX6 (relation type not given).
* PEX6 is linked to PEX26 (relation type not given).
* PEX7 is linked to PEX5L/PEX5 (relation type not given).
* PEX5L/PEX5 is linked to PEX14 (relation type not given).
* PEX13 is linked to PEX14 (relation type not given).

Genes:
* IDH1 (104525522): isocitrate dehydrogenase [K00031; EC 1.1.1.42]
* XDH (104522900): xanthine dehydrogenase/oxidase isoform X1 [K00106; EC 1.17.1.4, 1.17.3.2]
* ACOX1 (104527069): LOW QUALITY PROTEIN: peroxisomal acyl-coenzyme A oxidase 1 [K00232; EC 1.3.3.6]
* ACOX3 (104532136): peroxisomal acyl-coenzyme A oxidase 3 [K00232; EC 1.3.3.6]
* 104517706: D-aspartate oxidase [K00272; EC 1.4.3.1]
* DAO (104520376): D-amino-acid oxidase [K00273; EC 1.4.3.3]
* PHYH (104518927): phytanoyl-CoA hydroxylase [K00477; EC 1.14.11.18]
* CRAT (104523444): carnitine O-acetyltransferase [K00624; EC 2.3.1.7]
* GNPAT (104520638): glyceronephosphate O-acyltransferase [K00649; EC 2.3.1.42]
* 104522067: bile acid-CoA:amino acid N-acyltransferase [K00659; EC 2.3.1.65, 3.1.2.27, 3.1.2.2]
* AGPS (104527765): alkyldihydroxyacetonephosphate synthase [K00803; EC 2.5.1.26]
* AGXT (104530752): alanine-glyoxylate transaminase / serine-glyoxylate transaminase / serine-pyruvate transaminase [K00830; EC 2.6.1.44, 2.6.1.45, 2.6.1.51]
* MVK (104520598): mevalonate kinase [K00869; EC 2.7.1.36]
* MLYCD (104521788): LOW QUALITY PROTEIN: malonyl-CoA decarboxylase, mitochondrial [K01578; EC 4.1.1.9]
* 104517696: hydroxymethylglutaryl-CoA lyase [K01640; EC 4.1.3.4]
* HMGCLL1 (104525274): 3-hydroxymethyl-3-methylglutaryl-CoA lyase, cytoplasmic [K01640; EC 4.1.3.4]
* 104527544: alpha-methylacyl-CoA racemase [K01796; EC 5.1.99.4]
* ACSL5 (104517552): long-chain-fatty-acid--CoA ligase 5 isoform X1 [K01897; EC 6.2.1.3]
* ACSL3 (104518468): long-chain-fatty-acid--CoA ligase 3 [K01897; EC 6.2.1.3]
* ACSL4 (104525320): long-chain-fatty-acid--CoA ligase 4 isoform X1 [K01897; EC 6.2.1.3]
* 104525907: LOW QUALITY PROTEIN: long-chain-fatty-acid--CoA ligase 6-like [K01897; EC 6.2.1.3]
* NUDT12 (104518957): NAD+ diphosphatase [K03426; EC 3.6.1.22]
* NUDT13 (104520335): NAD+ diphosphatase [K03426; EC 3.6.1.22]
* CAT (104525750): catalase [K03781; EC 1.11.1.6]
* SOD2 (104528220): superoxide dismutase, Fe-Mn family [K04564; EC 1.15.1.1]
* SOD1 (104523714): superoxide dismutase, Cu-Zn family [K04565; EC 1.15.1.1]
* 104517926: ATP-binding cassette, subfamily D (ALD), member 2 [K05676; EC 7.6.2.4]
* ABCD3 (104521066): ATP-binding cassette, subfamily D (ALD), member 3 [K05677; EC 7.6.2.4]
* ABCD4 (104528714): ATP-binding cassette, subfamily D (ALD), member 4 [K05678; EC 7.6.2.8]
* CROT (104529260): carnitine O-octanoyltransferase [K05940; EC 2.3.1.137]
* PEX2 (104521573): peroxin-2 [K06664; EC 2.3.2.27, 2.3.2.36]
* ACAA1 (104529743): 3-ketoacyl-CoA thiolase, peroxisomal [K07513; EC 2.3.1.16]
* EHHADH (104519549): peroxisomal bifunctional enzyme [K07514; EC 4.2.1.17, 1.1.1.35, 5.3.3.8]
* PECR (104527957): peroxisomal trans-2-enoyl-CoA reductase [K07753; EC 1.3.1.38]
* SLC27A2 (104532687): solute carrier family 27 (fatty acid transporter), member 2 [K08746; EC 6.2.1.-, 6.2.1.3]
* 104528412: sterol carrier protein 2 [K08764; EC 2.3.1.176]
* ACOX2 (104532473): 3alpha,7alpha,12alpha-trihydroxy-5beta-cholestanoyl-CoA 24-hydroxylase [K10214; EC 1.17.99.3]
* HAO1 (104517647): (S)-2-hydroxy-acid oxidase [K11517; EC 1.1.3.15]
* HAO2 (104521529): (S)-2-hydroxy-acid oxidase [K11517; EC 1.1.3.15]
* HACL1 (104518009): 2-hydroxyacyl-CoA lyase [K12261; EC 4.1.2.63]
* DECR2 (104522415): 2,4-dienoyl-CoA reductase [(3E)-enoyl-CoA-producing], peroxisomal [K13237; EC 1.3.1.124]
* ECI2 (104526356): Delta3-Delta2-enoyl-CoA isomerase [K13239; EC 5.3.3.8]
* NOS2 (104528156): nitric oxide synthase, inducible [K13241; EC 1.14.13.39]
* PRDX1 (104526794): peroxiredoxin-1 isoform X1 [K13279; EC 1.11.1.24]
* GSTK1 (104528509): glutathione S-transferase kappa 1 [K13299; EC 2.5.1.18]
* PEX16 (104526046): peroxin-16 [K13335]
* PEX3 (104524720): peroxin-3 [K13336]
* 104532248: peroxin-1 [K13338; EC 3.6.4.-]
* PEX6 (104518090): peroxin-6 [K13339; EC 3.6.4.-]
* PEX26 (104518119): peroxin-26 [K13340]
* PEX7 (104528601): peroxin-7 [K13341]
* PEX5L (104524381): peroxin-5 [K13342]
* PEX5 (104528519): peroxin-5 [K13342]
* PEX14 (104527505): peroxin-14 [K13343]
* PEX13 (104531899): peroxin-13 [K13344]
* PEX12 (104518294): peroxin-12 [K13345]
* PEX10 (104519281): peroxin-10 [K13346; EC 2.3.2.27]
* MPV17L2 (104528284): protein Mpv17 [K13348]
* PXMP4 (104519287): peroxisomal membrane protein 4 [K13350]
* PEX11A (104530818): peroxin-11A [K13351]
* PEX11G (104519454): peroxin-11C [K13353]
* SLC25A17 (104518838): solute carrier family 25 (peroxisomal adenine nucleotide transporter), member 17 [K13354]
* FAR1 (104526738): alcohol-forming fatty acyl-CoA reductase [K13356; EC 1.2.1.84]
* 104529877: alcohol-forming fatty acyl-CoA reductase [K13356; EC 1.2.1.84]
* NUDT7 (104525532): peroxisomal coenzyme A diphosphatase NUDT7 [K17879; EC 3.6.1.77]

Name of this pathway: Peroxisome - Antrostomus carolinensis (chuck-will's-widow)
KEGG pathway acar04146
Class: Cellular Processes > Transport and catabolism
